Pantothenate/CoA biosynthesis in Delftia acidovorans SPH-1

Genome GCF_000018665.1 (Betaproteobacteria); 8 of 13 orthologous groups present.

- PanB, Ketopantoate hydroxymethyltransferase (COG0413; EC 2.1.2.11): DACI_RS09070 (WP_012203749.1, 293 aa)
  (6R)-5,10-methylene-5,6,7,8-tetrahydrofolate + 3-methyl-2-oxobutanoate + H2O = 2-dehydropantoate + (6S)-5,6,7,8-tetrahydrofolate
- PanE, Ketopantoate reductase (COG1893; EC 1.1.1.169): DACI_RS07760 (WP_012203476.1, 312 aa), DACI_RS08940 (WP_012203723.1, 341 aa), DACI_RS22635 (WP_225970984.1, 314 aa), DACI_RS25535 (WP_012206850.1, 325 aa)
  (R)-pantoate + NADP(+) = 2-dehydropantoate + NADPH + H(+)
- PanD, Aspartate 1-decarboxylase (COG0853; EC 4.1.1.11): DACI_RS09135 (WP_012203760.1, 126 aa)
  L-aspartate + H(+) = beta-alanine + CO2
- PanC, Pantothenate synthetase (pantoate--beta-alanine ligase, AMP-forming) (COG0414; EC 6.3.2.1): DACI_RS09065 (WP_012203748.1, 283 aa)
  (R)-pantoate + beta-alanine + ATP = (R)-pantothenate + AMP + diphosphate + H(+)
- CoaA, Pantothenate kinase (COG1072; EC 2.7.1.33): DACI_RS03985 (WP_012202713.1, 213 aa)
  (R)-pantothenate + ATP = (R)-4'-phosphopantothenate + ADP + H(+)
- CoaBC, Phosphopantothenoylcysteine synthetase (COG0452; EC 4.1.1.36;EC 6.3.2.5): DACI_RS25800 (WP_043782641.1, 407 aa)
  N-[(R)-4-phosphopantothenoyl]-L-cysteine + H(+) = (R)-4'-phosphopantetheine + CO2; (R)-4'-phosphopantothenate + L-cysteine + CTP = N-[(R)-4-phosphopantothenoyl]-L-cysteine + CMP + diphosphate + H(+)
- CoaD, Phosphopantetheine adenylyltransferase (COG0669; EC 2.7.7.3): DACI_RS08975 (WP_013803934.1, 166 aa)
  (R)-4'-phosphopantetheine + ATP + H(+) = 3'-dephospho-CoA + diphosphate
- CoaE, Dephospho-CoA kinase (COG0237; EC 2.7.1.24): DACI_RS27785 (WP_012207289.1, 214 aa)
  3'-dephospho-CoA + ATP = ADP + CoA + H(+)
Not found in this genome: GadA (COG0076), aPPS (COG1701), PanK (COG5146), PoK (COG1829), CAB4 (COG1019)
